Phosphatidylethanolamine biosynthesis in Bergeriella denitrificans

Class: Phospholipid metabolism. Proteins placed by automatic annotation (unreviewed entries).

Sub-pathway: phosphatidylethanolamine from CDP-diacylglycerol
Step 2 of 2: phosphatidylserine decarboxylase (EC 4.1.1.65). Genes: psd (NCTC10295_00822, A0A378UFF6)
  a 1,2-diacyl-sn-glycero-3-phospho-L-serine + H(+) = a 1,2-diacyl-sn-glycero-3-phosphoethanolamine + CO2 [RHEA:20828]
